Organism: Ceratophyllum demersum
Source: MapMan bin assignment (PLAZA 5.0)

Genes assigned to this bin (1):
- CDE01G0038

MapMan bin: DNA damage response > DNA repair polymerase activities > DNA polymerase (REV1)
Identifier: 14.2.5
Parent bin: DNA damage response > DNA repair polymerase activities
